Radil
Organism: Mus musculus (translated from human by orthology)
Evidence: text mining, prediction, high-throughput screens or automatic expansion of pathway diagrams; not curated as such by hand
Identifier: Q69Z89
Protein name: Ras-associating and dilute domain-containing protein

Text-mined or predicted regulation:
1. Transcription factors without a cited paper, each regulates transcription of Radil: Ar, E2f1, Egr1, Esr1, Foxa1, Foxp1, Gata3, Hnf4a, Mitf, Stat1, Tfap2c [PAZAR, DoRothEA confidence D]; Cebpa [HOCOMOCO, JASPAR, PAZAR, DoRothEA confidence C]; Clock, Foxp2, Hsf1, Kdm5b, Mbd3, Mnt, Myc, Mycn, Nr2f1, Nr5a2, Thap1, Zbtb7a [ReMap, DoRothEA confidence D]; Ctcf [ENCODE-proximal, HOCOMOCO, PAZAR, DoRothEA confidence C]; Mbd2 [HOCOMOCO, ReMap, DoRothEA confidence C]; Rad21 [ENCODE-proximal]; Znf263 [PAZAR, ReMap, DoRothEA confidence B]